L-phenylalanine biosynthesis in Duffyella gerundensis

Class: Amino-acid biosynthesis. Proteins placed by automatic annotation (unreviewed entries).

Sub-pathway: phenylpyruvate from prephenate
Step 1 of 1: prephenate dehydratase (EC 4.2.1.51); chorismate mutase (EC 5.4.99.5). Genes: pheA (EM595_2772, A0A0U5L770)
  prephenate + H(+) = 3-phenylpyruvate + CO2 + H2O [RHEA:21648]
  chorismate = prephenate [RHEA:13897]
